A KEGG organism pathway
Organism: Pedobacter sp. KBS0701 (Prokaryotes > Bacteria > Bacteroidota > Pedobacter)
Projected from a reference pathway through KEGG orthologs, so not all of it need apply to this organism.

[Reaction sequence 1]
1) GTP => 2,5-Diamino-6-(5-phospho-D-ribosylamino)pyrimidin-4(3H)-one. GTP + 4 H2O <=> Formate + 2,5-Diamino-6-(5-phospho-D-ribosylamino)pyrimidin-4(3H)-one + 2 Orthophosphate (R00425, EC 3.5.4.25). Catalysed by 3,4-dihydroxy 2-butanone 4-phosphate synthase / GTP cyclohydrolase II: FFJ24_000555.
2) 2,5-Diamino-6-(5-phospho-D-ribosylamino)pyrimidin-4(3H)-one => 5-Amino-6-(5'-phosphoribosylamino)uracil. 2,5-Diamino-6-(5-phospho-D-ribosylamino)pyrimidin-4(3H)-one + H2O <=> 5-Amino-6-(5'-phosphoribosylamino)uracil + Ammonia (R03459, EC 3.5.4.26). Catalysed by diaminohydroxyphosphoribosylaminopyrimidine deaminase / 5-amino-6-(5-phosphoribosylamino)uracil reductase: ribD (FFJ24_011305).
3) 5-Amino-6-(5'-phosphoribosylamino)uracil => 5-Amino-6-(5'-phospho-D-ribitylamino)uracil. 5-Amino-6-(5'-phospho-D-ribitylamino)uracil + NADP+ <=> 5-Amino-6-(5'-phosphoribosylamino)uracil + NADPH + H+ (R03458, EC 1.1.1.193). Catalysed by diaminohydroxyphosphoribosylaminopyrimidine deaminase / 5-amino-6-(5-phosphoribosylamino)uracil reductase: ribD.
4) 5-Amino-6-(5'-phospho-D-ribitylamino)uracil => 5-Amino-6-(1-D-ribitylamino)uracil. 5-Amino-6-(5'-phospho-D-ribitylamino)uracil + H2O <=> 5-Amino-6-(1-D-ribitylamino)uracil + Orthophosphate (R07280, EC 3.1.3.104). Catalysed by 5-amino-6-(5-phospho-D-ribitylamino)uracil phosphatase: FFJ24_022935.
5) New starting compound: D-Ribulose 5-phosphate => L-3,4-Dihydroxybutan-2-one 4-phosphate. D-Ribulose 5-phosphate <=> L-3,4-Dihydroxybutan-2-one 4-phosphate + Formate (R07281, EC 4.1.99.12). Catalysed by 3,4-dihydroxy 2-butanone 4-phosphate synthase / GTP cyclohydrolase II: FFJ24_000555.
6) 5-Amino-6-(1-D-ribitylamino)uracil + L-3,4-Dihydroxybutan-2-one 4-phosphate => 6,7-Dimethyl-8-(D-ribityl)lumazine. 5-Amino-6-(1-D-ribitylamino)uracil + L-3,4-Dihydroxybutan-2-one 4-phosphate <=> 6,7-Dimethyl-8-(D-ribityl)lumazine + 2 H2O + Orthophosphate (R04457, EC 2.5.1.78). Catalysed by 6,7-dimethyl-8-ribityllumazine synthase: FFJ24_017720.
7) 6,7-Dimethyl-8-(D-ribityl)lumazine => Riboflavin. 2 6,7-Dimethyl-8-(D-ribityl)lumazine <=> Riboflavin + 5-Amino-6-(1-D-ribitylamino)uracil (R00066, EC 2.5.1.9). Catalysed by riboflavin synthase: FFJ24_001830.
8) Riboflavin => FMN. ATP + Riboflavin <=> ADP + FMN (R00549, EC 2.7.1.26). Catalysed by riboflavin kinase / FMN adenylyltransferase: FFJ24_016900.
9) FMN => FAD. ATP + FMN <=> Diphosphate + FAD (R00161, EC 2.7.7.2). Catalysed by riboflavin kinase / FMN adenylyltransferase: FFJ24_016900.

[Further reactions]
- FMN => Riboflavin. FMN + H2O <=> Riboflavin + Orthophosphate (R00548, EC 3.1.3.2). Catalysed by tartrate-resistant acid phosphatase type 5: FFJ24_006620.
- Dimethylallyl phosphate + Reduced FMN => Prenylated FMNH2. Dimethylallyl phosphate + Reduced FMN <=> Prenylated FMNH2 + Orthophosphate (R11225, EC 2.5.1.129). Catalysed by flavin prenyltransferase: FFJ24_012440.
- Dimethylallyl diphosphate => Dimethylallyl phosphate. Dimethylallyl diphosphate + H2O <=> Dimethylallyl phosphate + Orthophosphate (R12896, EC 3.6.1.-). Catalysed by ADP-ribose diphosphatase: FFJ24_000010.

The pathway described above: Riboflavin metabolism - Pedobacter sp. KBS0701
KEGG pathway pek00740
Class: Metabolism > Metabolism of cofactors and vitamins

[Modules complete in this genome]
- Riboflavin biosynthesis, plants and bacteria, GTP => riboflavin/FMN/FAD (M00125)
